Organism: Methylophaga lonarensis MPL. Proteins placed by automatic annotation (unreviewed entries).

Sub-pathway: N(2)-acetyl-L-ornithine from L-glutamate
Step 1 of 4: amino-acid N-acetyltransferase (EC 2.3.1.1). Genes: argA (MPL1_01084, M7PUM1)
  L-glutamate + acetyl-CoA = N-acetyl-L-glutamate + CoA + H(+) [RHEA:24292]
Step 1 of 4: amino-acid N-acetyltransferase (EC 2.3.1.1); glutamate N-acetyltransferase (EC 2.3.1.35). Genes: argJ (MPL1_05684, M7PSF0)
  L-glutamate + acetyl-CoA = N-acetyl-L-glutamate + CoA + H(+) [RHEA:24292]
  N(2)-acetyl-L-ornithine + L-glutamate = N-acetyl-L-glutamate + L-ornithine [RHEA:15349]
Step 2 of 4: acetylglutamate kinase (EC 2.7.2.8). Genes: argB (MPL1_00487, M7P469)
  N-acetyl-L-glutamate + ATP = N-acetyl-L-glutamyl 5-phosphate + ADP [RHEA:14629]
Step 3 of 4: N-acetyl-gamma-glutamyl-phosphate reductase (EC 1.2.1.38). Genes: argC (MPL1_04312, M7PSZ5)
  N-acetyl-L-glutamate 5-semialdehyde + phosphate + NADP(+) = N-acetyl-L-glutamyl 5-phosphate + NADPH + H(+) [RHEA:21588]
Step 4 of 4: acetylornithine transaminase (EC 2.6.1.11). Genes: argD (MPL1_05232, M7P1T7)
  N(2)-acetyl-L-ornithine + 2-oxoglutarate = N-acetyl-L-glutamate 5-semialdehyde + L-glutamate [RHEA:18049]

Sub-pathway: carbamoyl phosphate from bicarbonate
Step 1 of 1: carbamoyl-phosphate synthase (glutamine-hydrolyzing) (EC 6.3.5.5). Genes: carA (MPL1_09095, M7PFJ2)
  hydrogencarbonate + L-glutamine + 2 ATP + H2O = carbamoyl phosphate + L-glutamate + 2 ADP + phosphate + 2 H(+) [RHEA:18633]
  L-glutamine + H2O = L-glutamate + NH4(+) [RHEA:15889]
Step 1 of 1: carbamoyl-phosphate synthase (glutamine-hydrolyzing) (EC 6.3.5.5); carbamoyl-phosphate synthase (ammonia) (EC 6.3.4.16). Genes: carB (MPL1_09090, M7PQE3)
  hydrogencarbonate + L-glutamine + 2 ATP + H2O = carbamoyl phosphate + L-glutamate + 2 ADP + phosphate + 2 H(+) [RHEA:18633]
  hydrogencarbonate + NH4(+) + 2 ATP = carbamoyl phosphate + 2 ADP + phosphate + 2 H(+) [RHEA:18029]

Sub-pathway: L-arginine from L-ornithine and carbamoyl phosphate
Step 2 of 3: argininosuccinate synthase (EC 6.3.4.5). Genes: argG (MPL1_08965, M7NZM3)
  L-citrulline + L-aspartate + ATP = 2-(N(omega)-L-arginino)succinate + AMP + diphosphate + H(+) [RHEA:10932]
Step 3 of 3: argininosuccinate lyase (EC 4.3.2.1). Genes: argH (MPL1_11553, M7NYA0)
  2-(N(omega)-L-arginino)succinate = fumarate + L-arginine [RHEA:24020]

Pathway: L-arginine biosynthesis (amino-acid biosynthesis) in Methylophaga lonarensis MPL.
